# External stimuli response > gravity > sensing and signalling > ubiquitin protein ligase (SGR9)

Organism: Allium sativum
Source: MapMan bin assignment (PLAZA 5.0)

Genes assigned to this bin (1):
- Asa6G02090

Identifier: 26.3.1.1
Parent bin: External stimuli response > gravity > sensing and signalling
